Ligand: SELE
Organism: Equus caballus
Protein name: E-selectin

Receptors in cell-cell communication lists:
1. CD44 (CD44 antigen): listed by ConnectomeDB2025; inferred from the human pair; PMID 26124272
2. GLG1: listed by ConnectomeDB2025; inferred from the human pair; PMID 11404363